Organism: Pseudomonas fulva 12-X. Proteins placed by automatic annotation (unreviewed entries).

Member. Genes: Psefu_2941 (F6AJN6)
  apo-[aryl-carrier protein] + CoA = holo-[aryl-carrier protein] + adenosine 3',5'-bisphosphate + H(+) [RHEA:48404]
  apo-[peptidyl-carrier protein] + CoA = holo-[peptidyl-carrier protein] + adenosine 3',5'-bisphosphate + H(+) [RHEA:46228]

Pathway: enterobactin biosynthesis (siderophore biosynthesis) in Pseudomonas fulva 12-X.
